One subsystem of AGORA2 Pirellula staleyi DSM 6068, a genome-scale metabolic model of Pirellula staleyi DSM 6068, version 2.01: 20 reactions and 32 genes.
Reactions are grouped by the subsystem they have in other AGORA2 strains.

reaction | equation | compartment | EC | gene rule | PMID
aspartate kinase, irreversible | L-aspartate + ATP → 4-Phospho-L-aspartate + ADP | cytoplasm | - | PSTA_RS21195 | -
aspartate-semialdehyde dehydrogenase | L-Aspartate 4-semialdehyde + NADP+ + phosphate ⇌ 4-Phospho-L-aspartate + H+ + NADPH | cytoplasm | 1.2.1.11 | PSTA_RS20765 | -
Choline sulfate sulfohydrolase | Choline sulfate + H2O → Choline + H+ + sulfate | cytoplasm | 3.1.6.6 | PSTA_RS01000 or PSTA_RS22650 or PSTA_RS20685 or PSTA_RS06490 or PSTA_RS21620 or PSTA_RS19485 or PSTA_RS22165 or PSTA_RS14270 or PSTA_RS19480 or PSTA_RS19490 | -
glycine hydroxymethyltransferase | L-serine + 5,6,7,8-Tetrahydrofolate → Glycine + H2O + 5,10-Methylenetetrahydrofolate | cytoplasm | - | PSTA_RS00495 | -
glycine-cleavage complex | Glycine + H+ + Lipoylprotein → S-Aminomethyldihydrolipoylprotein + CO2 | cytoplasm | 1.4.4.2 | PSTA_RS23005 or PSTA_RS23010 | -
glycine cleavage complex | S-Aminomethyldihydrolipoylprotein + 5,6,7,8-Tetrahydrofolate → Dihydrolipolprotein + 5,10-Methylenetetrahydrofolate + Ammonium | cytoplasm | 2.1.2.10 | (PSTA_RS22155 or PSTA_RS23015) and PSTA_RS23020 | -
glycine-cleavage complex | Dihydrolipolprotein + NAD+ → H+ + Lipoylprotein + NADH | cytoplasm | 1.8.1.4 | ((PSTA_RS23015 or PSTA_RS22155) and unknown gene) or ((PSTA_RS23015 or PSTA_RS22155) and PSTA_RS23005 and PSTA_RS23010) | -
glycine C-acetyltransferase irreversible | Acetyl-CoA + Glycine → L-2-amino-3-oxobutanoic acid + CoA | cytoplasm | - | PSTA_RS21580 | -
homoserine dehydrogenase (NADH) | L-homoserine + NAD+ ⇌ L-Aspartate 4-semialdehyde + H+ + NADH | cytoplasm | 1.1.1.3 | PSTA_RS21205 | -
homoserine dehydrogenase (NADPH) | L-homoserine + NADP+ ⇌ L-Aspartate 4-semialdehyde + H+ + NADPH | cytoplasm | 1.1.1.3 | PSTA_RS21205 | -
homoserine kinase | ATP + L-homoserine → ADP + H+ + O-phosphonato-L-homoserine(2-) | cytoplasm | 2.7.1.39 | PSTA_RS09595 | -
Threonine Synthase | H2O + O-phosphonato-L-homoserine(2-) → phosphate + L-threonine | cytoplasm | 4.2.3.1 | PSTA_RS03030 or PSTA_RS13225 | -
Threonine aldolase | L-threonine → Acetaldehyde + Glycine | cytoplasm | - | PSTA_RS21575 | -
L-threonine dehydrogenase | NAD+ + L-threonine → L-2-amino-3-oxobutanoic acid + H+ + NADH | cytoplasm | 1.1.1.103 | PSTA_RS21585 | -
L-Threonine Deaminase | L-threonine → 2-Oxobutanoate + Ammonium | cytoplasm | 4.3.1.19 | PSTA_RS14935 | -
3-Phospho-D-glycerateNAD+ 2-oxidoreductase | 3-Phospho-D-glycerate + NAD+ ⇌ 3-phosphonatooxypyruvate(3-) + H+ + NADH | cytoplasm | 1.1.1.95 | PSTA_RS23350 or PSTA_RS14635 or PSTA_RS18035 | -
Phosphoserine Transaminase | 3-phosphonatooxypyruvate(3-) + L-glutamate → 2-Oxoglutarate + O-Phospho-L-serine | cytoplasm | 2.6.1.52 | PSTA_RS23345 | -
serine-pyruvate aminotransferase | Pyruvate + L-serine ⇌ L-alanine + 3-hydroxypyruvate | cytoplasm | 2.6.1.51 | PSTA_RS14520 and PSTA_RS14520 | -
glycerate dehydrogenase | H+ + 3-hydroxypyruvate + NADH ⇌ D-glycerate + NAD+ | cytoplasm | 1.1.1.29 | PSTA_RS04105 | -
Glycerate dehydrogenase (NADP) | H+ + 3-hydroxypyruvate + NADPH ⇌ D-glycerate + NADP+ | cytoplasm | 1.1.1.79, 1.1.1.81 | PSTA_RS04105 | -

Genes: PSTA_RS20765, PSTA_RS21195, PSTA_RS01000, PSTA_RS22650, PSTA_RS20685, PSTA_RS06490, PSTA_RS21620, PSTA_RS19485, PSTA_RS22165, PSTA_RS14270, PSTA_RS19480, PSTA_RS19490, PSTA_RS23005, PSTA_RS23010, PSTA_RS22155, PSTA_RS23015, PSTA_RS23020, PSTA_RS00495, PSTA_RS21580, PSTA_RS04105, PSTA_RS21205, PSTA_RS09595, PSTA_RS23350, PSTA_RS14635, PSTA_RS18035, PSTA_RS23345, PSTA_RS14520, PSTA_RS21575, PSTA_RS21585, PSTA_RS14935, PSTA_RS03030, PSTA_RS13225

Subsystem: Glycine, serine, alanine, and threonine metabolism